Pathway: Riboflavin metabolism - Halorubrum lacusprofundi
KEGG pathway hla00740
Organism: Halorubrum lacusprofundi (Prokaryotes > Archaea > Methanobacteriota > Halorubrum)
The steps and any description are KEGG's general ones. This genome's genes are matched to them by orthology.
Class: Metabolism > Metabolism of cofactors and vitamins

[Riboflavin biosynthesis, fungi, GTP => riboflavin/FMN/FAD (module M00911, partly present)]
Step 1: GTP => 2,5-Diamino-6-(5-phospho-D-ribosylamino)pyrimidin-4(3H)-one. Reaction R00425. No gene is listed for this step.
Step 2: 2,5-Diamino-6-(5-phospho-D-ribosylamino)pyrimidin-4(3H)-one => 2,5-Diamino-6-(5-phospho-D-ribitylamino)pyrimidin-4(3H)-one. 2,5-Diamino-6-(5-phospho-D-ribosylamino)pyrimidin-4(3H)-one + NADH + H+ <=> 2,5-Diamino-6-(5-phospho-D-ribitylamino)pyrimidin-4(3H)-one + NAD+ (R09375, EC 1.1.1.302). Catalysed by 2,5-diamino-6-(ribosylamino)-4(3H)-pyrimidinone 5'-phosphate reductase: Hlac_0451. Alternatively: 2,5-Diamino-6-(5-phospho-D-ribosylamino)pyrimidin-4(3H)-one + NADPH + H+ <=> 2,5-Diamino-6-(5-phospho-D-ribitylamino)pyrimidin-4(3H)-one + NADP+ (R09376, EC 1.1.1.302). Catalysed by 2,5-diamino-6-(ribosylamino)-4(3H)-pyrimidinone 5'-phosphate reductase: Hlac_0451.
Step 3: 2,5-Diamino-6-(5-phospho-D-ribitylamino)pyrimidin-4(3H)-one => 5-Amino-6-(5'-phospho-D-ribitylamino)uracil. Reaction R09377. No gene is listed for this step.
Step 4: 5-Amino-6-(5'-phospho-D-ribitylamino)uracil => 5-Amino-6-(1-D-ribitylamino)uracil. Reaction R07280. No gene is listed for this step.
Step 5: New starting compound: D-Ribulose 5-phosphate => L-3,4-Dihydroxybutan-2-one 4-phosphate. D-Ribulose 5-phosphate <=> L-3,4-Dihydroxybutan-2-one 4-phosphate + Formate (R07281, EC 4.1.99.12). Catalysed by 3,4-dihydroxy 2-butanone 4-phosphate synthase: Hlac_0354.
Step 6: 5-Amino-6-(1-D-ribitylamino)uracil + L-3,4-Dihydroxybutan-2-one 4-phosphate => 6,7-Dimethyl-8-(D-ribityl)lumazine. 5-Amino-6-(1-D-ribitylamino)uracil + L-3,4-Dihydroxybutan-2-one 4-phosphate <=> 6,7-Dimethyl-8-(D-ribityl)lumazine + 2 H2O + Orthophosphate (R04457, EC 2.5.1.78). Catalysed by 6,7-dimethyl-8-ribityllumazine synthase: Hlac_0831.
Step 7: 6,7-Dimethyl-8-(D-ribityl)lumazine => Riboflavin. 2 6,7-Dimethyl-8-(D-ribityl)lumazine <=> Riboflavin + 5-Amino-6-(1-D-ribitylamino)uracil (R00066, EC 2.5.1.9). Catalysed by riboflavin synthase: Hlac_0200.
Step 8: Riboflavin => FMN. Reaction R00549. No gene is listed for this step.
Step 9: FMN => FAD. ATP + FMN <=> Diphosphate + FAD (R00161, EC 2.7.7.2). Catalysed by FAD synthetase: Hlac_2406.

[Further reactions]
- GTP => 2-Amino-5-formylamino-6-(5-phospho-D-ribosylamino)pyrimidin-4(3H)-one. GTP + 3 H2O <=> 2-Amino-5-formylamino-6-(5-phospho-D-ribosylamino)pyrimidin-4(3H)-one + 2 Orthophosphate (R07306, EC 3.5.4.29). Catalysed by GTP cyclohydrolase IIa: Hlac_2188.
- Riboflavin => FMN. CTP + Riboflavin <=> CDP + FMN (R08574, EC 2.7.1.161). Catalysed by riboflavin kinase, archaea type: Hlac_0355.
- FMN => Reduced FMN. Reduced FMN + NADP+ <=> FMN + NADPH + H+ (R05706, EC 1.5.1.38). Catalysed by FMN reductase: Hlac_1047.
- Dimethylallyl diphosphate => Dimethylallyl phosphate. Dimethylallyl diphosphate + H2O <=> Dimethylallyl phosphate + Orthophosphate (R12896, EC 3.6.1.-). Catalysed by ADP-ribose diphosphatase: Hlac_2467, Hlac_0092.
